# TMEM80
Organism: Homo sapiens
Evidence: text mining, prediction, high-throughput screens or automatic expansion of pathway diagrams; not curated as such by hand
Identifier: Q96HE8
Protein name: Transmembrane protein 80

Text-mined or predicted regulation:
1. Transcription factors without a cited paper, each regulates transcription of TMEM80: CTCF, E2F1, E2F4, ETS1 [PAZAR, DoRothEA confidence D]; DEAF1 [ARACNe-GTEx, ReMap, DoRothEA confidence C]; ZEB1 [ENCODE-proximal]

Intercellular roles and location: transmembrane